DNA replication - Ovis canadensis (bighorn sheep)
KEGG pathway ocan03030
Organism: Ovis canadensis (bighorn sheep) (Eukaryotes > Animals > Mammals > Artiodactyla)
Genes are placed on KEGG's reference pathway by orthology. The organism may not use every step.
Only part of this genome's gene assignments is listed here.
Class: Genetic Information Processing > Replication and repair

Genes
MCM5 (138435905): DNA replication licensing factor MCM5 [K02209; EC 5.6.2.3]
MCM7 (138429526): DNA replication licensing factor MCM7 [K02210; EC 5.6.2.3]
MCM4 (138445746): DNA replication licensing factor MCM4 [K02212; EC 5.6.2.3]
POLA2 (138427144): DNA polymerase alpha subunit B [K02321]
POLE (138422347): DNA polymerase epsilon subunit 1 [K02324; EC 2.7.7.7]
POLE2 (138443541): DNA polymerase epsilon subunit 2 [K02325; EC 2.7.7.7]
POLE3 (138433190): DNA polymerase epsilon subunit 3 [K02326; EC 2.7.7.7]
POLD1 (138419110): DNA polymerase delta subunit 1 [K02327; EC 2.7.7.7]
POLD2 (138439421): DNA polymerase delta subunit 2 [K02328]
MCM2 (138424818): DNA replication licensing factor MCM2 [K02540; EC 5.6.2.3]
MCM3 (138425220): DNA replication licensing factor MCM3 [K02541; EC 5.6.2.3]
MCM6 (138433991): DNA replication licensing factor MCM6 [K02542; EC 5.6.2.3]
PRIM1 (138437506): DNA primase small subunit [K02684; EC 2.7.7.102]
RNASEH1 (138433154): ribonuclease HI [K03469; EC 3.1.26.4]
POLD3 (138420034): DNA polymerase delta subunit 3 [K03504]
POLD4 (138426812): DNA polymerase delta subunit 4 [K03505]
POLE4 (138437099): DNA polymerase epsilon subunit 4 [K03506; EC 2.7.7.7]
138444767: DNA polymerase epsilon subunit 4 [K03506; EC 2.7.7.7]
FEN1 (138426918): flap endonuclease-1 [K04799; EC 3.1.-.-]
PCNA (138417548): proliferating cell nuclear antigen [K04802]
RPA1 (138447331): replication factor A1 [K07466]
RPA3 (138439167): replication factor A3 [K10740]
DNA2 (138430080): DNA replication ATP-dependent helicase/nuclease Dna2 [K10742; EC 5.6.2.3, 3.1.-.-]
RNASEH2A (138440866): ribonuclease H2 subunit A [K10743; EC 3.1.26.4]
RNASEH2B (138446504): ribonuclease H2 subunit B [K10744]
RNASEH2C (138427052): ribonuclease H2 subunit C [K10745]
LIG1 (138418238): DNA ligase 1 [K10747; EC 6.5.1.1, 6.5.1.6, 6.5.1.7]
RFC1 (138442475): replication factor C subunit 1 [K10754]
RFC4 (138422835): replication factor C subunit 2/4 [K10755]
RFC2 (138428914): replication factor C subunit 2/4 [K10755]
RFC5 (138422682): replication factor C subunit 3/5 [K10756]
RFC3 (138446564): replication factor C subunit 3/5 [K10756]
